tRNA modification in Candidatus Methylomirabilis oxyfera

Genome GCA_000091165.1 (Other_Bacteria); 33 of 67 orthologous groups present.

- DusA, tRNA-dihydrouridine synthase (COG0042; EC 1.3.1.91): DAMO_3104 (CBE70177.1, 336 aa)
  (1) 5,6-dihydrouridine(20) in tRNA + NADP(+) = uridine(20) in tRNA + NADPH + H(+). (2) 5,6-dihydrouridine(20) in tRNA + NAD(+) = uridine(20) in tRNA + NADH + H(+)
- MiaA, tRNA A37 N6-isopentenylltransferase MiaA (COG0324; EC 2.5.1.75): DAMO_1366 (CBE68426.1, 314 aa)
  adenosine(37) in tRNA + dimethylallyl diphosphate = N(6)-dimethylallyladenosine(37) in tRNA + diphosphate
- MiaB, tRNA A37 methylthiotransferase MiaB (COG0621; EC 2.8.4.3): DAMO_1213 (CBE68273.1, 447 aa), DAMO_1387 (CBE68447.1, 438 aa)
  N(6)-dimethylallyladenosine(37) in tRNA + (sulfur carrier)-SH + AH2 + 2 S-adenosyl-L-methionine = 2-methylsulfanyl-N(6)-dimethylallyladenosine(37) in tRNA + (sulfur carrier)-H + 5'-deoxyadenosine + L-methionine + A + S-adenosyl-L-homocysteine + 2 H(+)
- TsaB, tRNA A37 threonylcarbamoyladenosine modification protein TsaB (COG1214): DAMO_1553 (CBE68613.1, 234 aa)
- TsaC, tRNA A37 threonylcarbamoyladenosine synthetase subunit TsaC/SUA5/YrdC (COG0009; EC 2.7.7.87): DAMO_1393 (CBE68453.1, 195 aa)
  L-threonine + hydrogencarbonate + ATP = L-threonylcarbamoyladenylate + diphosphate + H2O
- TsaD, tRNA A37 threonylcarbamoyltransferase TsaD (COG0533; EC 2.3.1.234): DAMO_2531 (CBE69604.1, 362 aa)
  L-threonylcarbamoyladenylate + adenosine(37) in tRNA = N(6)-L-threonylcarbamoyladenosine(37) in tRNA + AMP + H(+)
- TsaE, tRNA A37 threonylcarbamoyladenosine biosynthesis protein TsaE (COG0802): DAMO_1555 (CBE68615.1, 168 aa)
- TrmD, tRNA G37 N-methylase TrmD (COG0336; EC 2.1.1.228): DAMO_3084 (CBE70157.1, 215 aa)
  guanosine(37) in tRNA + S-adenosyl-L-methionine = N(1)-methylguanosine(37) in tRNA + S-adenosyl-L-homocysteine + H(+)
- MnmA, tRNA U34 2-thiouridine synthase MnmA/TrmU, contains the PP-loop ATPase domain (COG0482; EC 2.8.1.13): DAMO_2958 (CBE70031.1, 357 aa)
  S-sulfanyl-L-cysteinyl-[protein] + uridine(34) in tRNA + AH2 + ATP = 2-thiouridine(34) in tRNA + L-cysteinyl-[protein] + A + AMP + diphosphate + H(+)
- PcnB, tRNA nucleotidyltransferase/poly(A) polymerase (COG0617; EC 2.7.7.72): DAMO_0696 (CBE67766.1, 503 aa), DAMO_2845 (CBE69918.1, 430 aa)
  a tRNA precursor + 2 CTP + ATP = a tRNA with a 3' CCA end + 3 diphosphate
- QueA, S-adenosylmethionine:tRNA-ribosyltransferase-isomerase (queuine synthetase) (COG0809; EC 2.4.99.17): DAMO_2406 (CBE69454.1, 379 aa)
  7-aminomethyl-7-carbaguanosine(34) in tRNA + S-adenosyl-L-methionine = epoxyqueuosine(34) in tRNA + adenine + L-methionine + 2 H(+)
- QueC, 7-cyano-7-deazaguanine synthase (queuosine biosynthesis) (COG0603; EC 6.3.4.20): DAMO_3113 (CBE70186.1, 233 aa)
  7-carboxy-7-carbaguanine + NH4(+) + 2 ATP = 7-cyano-7-carbaguanine + 2 AMP + 2 diphosphate + 2 H(+)
- QueD, 6-pyruvoyl-tetrahydropterin synthase (COG0720; EC 4.1.2.50): DAMO_2655 (CBE69728.1, 162 aa)
  7,8-dihydroneopterin 3'-triphosphate + H2O = 6-carboxy-5,6,7,8-tetrahydropterin + triphosphate + acetaldehyde + 2 H(+)
- QueE, 7-carboxy-7-deazaguanine synthase NrdG/QueE (COG0602; EC:4.3.99.3): DAMO_3114 (CBE70187.1, 214 aa)
  6-carboxy-5,6,7,8-tetrahydropterin + H(+) = 7-carboxy-7-carbaguanine + NH4(+)
- QueFC, NADPH-dependent 7-cyano-7-deazaguanine reductase QueF, C-terminal domain (COG0780; EC 1.7.1.13): DAMO_1263 (CBE68323.1, 121 aa)
  7-aminomethyl-7-carbaguanine + 2 NADP(+) = 7-cyano-7-carbaguanine + 2 NADPH + 3 H(+)
- QueG, Epoxyqueuosine reductase QueG (queuosine biosynthesis) (COG1600; EC 1.17.99.6): DAMO_2341 (CBE69389.1, 122 aa), DAMO_2824 (CBE69897.1, 396 aa)
  epoxyqueuosine(34) in tRNA + AH2 = queuosine(34) in tRNA + A + H2O
- Gcd14, tRNA A58 N-methylase Trm61 (COG2519; EC 2.1.1.220): DAMO_1783 (CBE68841.1, 2960 aa)
  adenosine(58) in tRNA + S-adenosyl-L-methionine = N(1)-methyladenosine(58) in tRNA + S-adenosyl-L-homocysteine + H(+)
- SpoU, tRNA G18 (ribose-2'-O)-methylase SpoU (COG0566; EC 2.1.1.34): DAMO_0523 (CBE67599.1, 261 aa)
  guanosine(18) in tRNA + S-adenosyl-L-methionine = 2'-O-methylguanosine(18) in tRNA + S-adenosyl-L-homocysteine + H(+)
- TadA, tRNA(Arg) A34 adenosine deaminase TadA (COG0590; EC 3.5.4.33): DAMO_3144 (CBE70217.1, 154 aa)
  adenosine(34) in tRNA + H2O + H(+) = inosine(34) in tRNA + NH4(+)
- RluF, tRNA(Tyr)-35 pseudouridylate synthase RluF (COG1187): DAMO_1201 (CBE68261.1, 282 aa)
- Tgt, Queuine/archaeosine tRNA-ribosyltransferase (COG0343; EC 2.4.2.29): DAMO_2407 (CBE69455.1, 376 aa)
  7-aminomethyl-7-carbaguanine + guanosine(34) in tRNA = 7-aminomethyl-7-carbaguanosine(34) in tRNA + guanine
- TilS, tRNA(Ile)-lysidine synthase TilS/MesJ or tRNA-C32 2-thiocytidine synthase TtcA (COG0037; EC 6.3.4.19;EC 2.8.1.-): DAMO_1566 (CBE68626.1, 468 aa)
  cytidine(34) in tRNA(Ile2) + L-lysine + ATP = lysidine(34) in tRNA(Ile2) + AMP + diphosphate + H(+)
- Trm4, tRNA-C34 or C48 C5-methylase Trm4/Trm9 (COG0144; EC:2.1.1.229;EC 2.1.1.-): DAMO_1898 (CBE68948.1, 467 aa)
  5-(carboxymethyl)uridine(34) in tRNA + S-adenosyl-L-methionine = 5-(2-methoxy-2-oxoethyl)uridine(34) in tRNA + S-adenosyl-L-homocysteine
- TrmFO, Folate-dependent tRNA-U54 methylase TrmFO/GidA (COG1206; EC 2.1.1.74): DAMO_0061 (CBE67182.1, 443 aa)
  (1) uridine(54) in tRNA + (6R)-5,10-methylene-5,6,7,8-tetrahydrofolate + NADH + H(+) = 5-methyluridine(54) in tRNA + (6S)-5,6,7,8-tetrahydrofolate + NAD(+). (2) uridine(54) in tRNA + (6R)-5,10-methylene-5,6,7,8-tetrahydrofolate + NADPH + H(+) = 5-methyluridine(54) in tRNA + (6S)-5,6,7,8-tetrahydrofolate + NADP(+)
- CmoB, tRNA-U34 carboxymethyltransferase CmoB (COG0500; EC 2.5.1.-): DAMO_0211 (CBE67314.1, 272 aa)
- CmoM, tRNA-U34 5-carboxymethoxyuridine methylase CmoM (COG2227; EC:2.1.1.-): DAMO_0028 (CBE67154.1, 207 aa), DAMO_0615 (CBE67688.1, 269 aa), DAMO_1784 (CBE68842.1, 419 aa), DAMO_2825 (CBE69898.1, 236 aa)
- TapT, tRNA-U47 aminocarboxypropyltransferase TapT (COG1187; EC:2.5.1.25): DAMO_1201 (CBE68261.1, 282 aa)
  a uridine in tRNA + S-adenosyl-L-methionine = a 3-[(3S)-3-amino-3-carboxypropyl]uridine in tRNA + S-methyl-5'-thioadenosine + H(+)
- TrmN6, tRNA1(Val) A37 N6-methylase TrmN6 (COG4123; EC 2.1.1.223): DAMO_2424 (CBE69479.1, 266 aa)
  adenosine(37) in tRNA1(Val) + S-adenosyl-L-methionine = N(6)-methyladenosine(37) in tRNA1(Val) + S-adenosyl-L-homocysteine + H(+)
- TrmR, tRNA 5-hydroxyU34 O-methylase TrmR/YrrM (COG4122; EC 2.1.1.-): DAMO_2141 (CBE69191.1, 219 aa)
- Trm14, tRNA-G6 N2-methylase Trm14 (COG0116; EC 2.1.1.256): DAMO_2659 (CBE69732.1, 746 aa)
  guanosine(6) in tRNA + S-adenosyl-L-methionine = N(2)-methylguanosine(6) in tRNA + S-adenosyl-L-homocysteine + H(+)
- TruA, tRNA-U38,U39,U40 pseudouridine synthase TruA (COG0101; EC 5.4.99.12): DAMO_1343 (CBE68403.1, 263 aa)
  uridine(38/39/40) in tRNA = pseudouridine(38/39/40) in tRNA
- TruB, tRNA-U55 pseudouridine synthase TruB (COG0130; EC 5.4.99.25): DAMO_0578 (CBE67653.1, 313 aa)
  uridine(55) in tRNA = pseudouridine(55) in tRNA
- Tyw1, Wyosine [tRNA(Phe)-imidazoG37] synthetase (COG0731; EC 4.1.3.44): DAMO_1385 (CBE68445.1, 263 aa), DAMO_1938 (CBE68988.1, 314 aa)
  N(1)-methylguanosine(37) in tRNA(Phe) + pyruvate + S-adenosyl-L-methionine = 4-demethylwyosine(37) in tRNA(Phe) + 5'-deoxyadenosine + L-methionine + CO2 + H2O
Not found in this genome: MiaE (COG4445), TcdA (COG1179), Bud32 (COG3642), Pcc1 (COG2892), Trm11 (COG1041), TrmB (COG0220), MnmC (COG4121), MnmE (COG0486), MnmG (COG0445), CCA1 (COG1746), Cgi121 (COG1617), Pus10 (COG1258), SEN2 (COG1676), SelU (COG2603), Tan1 (COG1818), Thg1 (COG4021), TiaS (COG1571), TmcA (COG1444), TmcAL (COG1323), Trl1 (COG5324), Trm5 (COG2520), Trm7 (COG0293), TrmA (COG2265), TrmJ (COG0565), Dcm (COG0270), TrmK (COG2384), TrmL (COG0219), TrmO (COG1720), TrmY (COG1901), Trm1 (COG1867), Trm10 (COG2419), TruD (COG0585), Tyw3 (COG1590),  (COG2117)
